Organism: Pseudomonas viridiflava ICMP 13104. Proteins placed by automatic annotation (unreviewed entries).

Sub-pathway: 7,8-dihydroneopterin triphosphate from GTP
Step 1 of 1: GTP cyclohydrolase I (EC 3.5.4.16). Genes: folE (AO067_22080, A0A0W0HCV0), folE (AO067_10030, A0A0W0IBF1)
  GTP + H2O = 7,8-dihydroneopterin 3'-triphosphate + formate + H(+) [RHEA:17473]

Pathway: 7,8-dihydroneopterin triphosphate biosynthesis (cofactor biosynthesis) in Pseudomonas viridiflava ICMP 13104.
